One subsystem of Gut microbiome atlas model msp_0608, a genome-scale metabolic model of Muribaculaceae bacterium sp7 (metagenomic species pangenome msp_0608): 8 reactions.
The model file names no subsystems; reactions are grouped by the subsystem or pathway that their identifiers have in BiGG, VMH, KEGG or MetaCyc, so a group may be only a fragment of its pathway.

1. ATP:D-ribose 5-phosphotransferase, EC 2.7.1.15
   ATP + D-Ribose -> ADP + ribose-5-phosphate  (cytosol)

2. ATP:D-ribose-5-phosphate pyrophosphotransferase, EC 2.7.6.1
   ATP + ribose-5-phosphate -> AMP + PRPP  (cytosol)

3. D-Ribose-5-phosphate ketol-isomerase, EC 5.3.1.6
   ribose-5-phosphate <-> D-Ribulose5-phosphate  (cytosol)

4. D-Ribulose-5-phosphate 3-epimerase, EC 5.1.3.1
   D-Ribulose5-phosphate <-> D-Xylulose5-phosphate  (cytosol)

5. D-Ribose 1,5-phosphomutase, EC 5.4.2.2, 5.4.2.7
   Ribose 1-phosphate <-> ribose-5-phosphate  (cytosol)

6. 2-Deoxy-D-ribose-5-phosphate acetaldehyde-lyase, EC 4.1.2.4
   deoxyribose-5-phosphate <-> Acetaldehyde + Glyceraldehyde3-phosphate  (cytosol)

7. Sedoheptulose-7-phosphate:D-glyceraldehyde-3-phosphate, EC 2.2.1.1
   Glyceraldehyde3-phosphate + Sedoheptulose7-phosphate -> ribose-5-phosphate + D-Xylulose5-phosphate  (cytosol)

8. glycerate kinase, EC 2.7.1.31
   ATP + Glycerate -> ADP + 2-Phospho-D-glycerate  (cytosol)

Subsystem: Pentose phosphate pathway